A KEGG organism pathway
Organism: Glaesserella parasuis SH0165 (Prokaryotes > Bacteria > other Gammaproteobacteria > Glaesserella)
Derived from the reference map by orthology, which does not show that the pathway is active here.

Reaction sequence 1 (genes listed for only part of it):
(1) Glycine => L-Serine. 5,10-Methylenetetrahydrofolate + Glycine + H2O <=> Tetrahydrofolate + L-Serine (R00945, EC 2.1.2.1). Catalysed by glycine hydroxymethyltransferase: glyA (HAPS_0379).
(2) L-Serine => Hydroxypyruvate. Reaction R00588. No gene is listed for this step.
(3) Hydroxypyruvate => D-Glycerate. D-Glycerate + NAD+ <=> Hydroxypyruvate + NADH + H+ (R01388, EC 1.1.1.29). Catalysed by glycerate dehydrogenase: hprA (HAPS_0755).
(4) D-Glycerate => 2-Phospho-D-glycerate. Reaction R08572. No gene is listed for this step.
(5) 2-Phospho-D-glycerate <=> Phosphoenolpyruvate. 2-Phospho-D-glycerate <=> Phosphoenolpyruvate + H2O (R00658, EC 4.2.1.11). Catalysed by enolase 1/2/3: eno (HAPS_2235).
(6) Phosphoenolpyruvate => Oxaloacetate. Orthophosphate + Oxaloacetate <=> H2O + Phosphoenolpyruvate + CO2 (R00345, EC 4.1.1.31). Catalysed by phosphoenolpyruvate carboxylase: ppc (HAPS_0357).
(7) Oxaloacetate => (S)-Malate. (S)-Malate + NAD+ <=> Oxaloacetate + NADH + H+ (R00342, EC 1.1.1.37). Catalysed by malate dehydrogenase: mdh (HAPS_0981).
(8) (S)-Malate => L-Malyl-CoA. Reaction R01256. No gene is listed for this step.
(9) L-Malyl-CoA => Glyoxylate. Reaction R00473. No gene is listed for this step.
(10) Glyoxylate => Glycine. Reaction R00588. No gene is listed for this step.

Reaction sequence 2 (genes listed for only part of it):
(1) 3-Phospho-D-glycerate => 3-Phosphonooxypyruvate. 3-Phospho-D-glycerate + NAD+ <=> 3-Phosphonooxypyruvate + NADH + H+ (R01513, EC 1.1.1.95). Catalysed by D-3-phosphoglycerate dehydrogenase / 2-oxoglutarate reductase: serA (HAPS_1043).
(2) 3-Phosphonooxypyruvate => O-Phospho-L-serine. O-Phospho-L-serine + 2-Oxoglutarate <=> 3-Phosphonooxypyruvate + L-Glutamate (R04173, EC 2.6.1.52). Catalysed by phosphoserine aminotransferase: serC (HAPS_0346).
(3) O-Phospho-L-serine => L-Serine. Reaction R00582. No gene is listed for this step.

Reaction sequence 3 (genes listed for only part of it):
(1) Formaldehyde => Glycerone. Reaction R01440. No gene is listed for this step.
(2) Glycerone => Glycerone phosphate. Reaction R01011. No gene is listed for this step.
(3) Glycerone phosphate <=> D-Fructose 1,6-bisphosphate. D-Fructose 1,6-bisphosphate <=> Glycerone phosphate + D-Glyceraldehyde 3-phosphate (R01068, EC 4.1.2.13). Catalysed by fructose-bisphosphate aldolase, class II: fba (HAPS_2132).
(4) D-Fructose 1,6-bisphosphate => D-Fructose 6-phosphate. D-Fructose 1,6-bisphosphate + H2O <=> D-Fructose 6-phosphate + Orthophosphate (R00762, EC 3.1.3.11). Catalysed by fructose-1,6-bisphosphatase II: glpX (HAPS_0273); fructose-1,6-bisphosphatase I: fbp (HAPS_1200).

Further reactions:
Acetate <=> Acetyl phosphate. ATP + Acetate <=> ADP + Acetyl phosphate (R00315, EC 2.7.2.1). Catalysed by acetate kinase: ackA (HAPS_0392).
Acetyl phosphate <=> Acetyl-CoA. Acetyl-CoA + Orthophosphate <=> CoA + Acetyl phosphate (R00230, EC 2.3.1.8). Catalysed by phosphate acetyltransferase: pta (HAPS_0393).
(2R)-3-Sulfolactate => 3-Sulfopyruvate. (2R)-3-Sulfolactate + NAD+ <=> 3-Sulfopyruvate + NADH + H+ (R07136, EC 1.1.1.37). Catalysed by malate dehydrogenase: mdh.
D-Fructose 6-phosphate => D-Fructose 1,6-bisphosphate. ATP + D-Fructose 6-phosphate <=> ADP + D-Fructose 1,6-bisphosphate (R00756, EC 2.7.1.11). Catalysed by 6-phosphofructokinase 1: pfkA (HAPS_2188).
L-Serine => 5,10-Methylenetetrahydromethanopterin. L-Serine + 5,6,7,8-Tetrahydromethanopterin <=> 5,10-Methylenetetrahydromethanopterin + Glycine + H2O (R09099, EC 2.1.2.1). Catalysed by glycine hydroxymethyltransferase: glyA.
2-Phospho-D-glycerate <=> 3-Phospho-D-glycerate (R01518, EC 5.4.2.11). Catalysed by 2,3-bisphosphoglycerate-dependent phosphoglycerate mutase: gpmA (HAPS_0971).
Formate => CO2. Formate + NAD+ <=> H+ + CO2 + NADH (R00519, EC 1.17.1.9). Catalysed by formate dehydrogenase major subunit: fdxG_2 (HAPS_0284), fdxG_1 (HAPS_0285); formate dehydrogenase iron-sulfur subunit: fdxH (HAPS_0286); formate dehydrogenase subunit gamma: fdxI (HAPS_0287).

The pathway described above: Methane metabolism - Glaesserella parasuis SH0165
KEGG pathway hap00680
Class: Metabolism > Energy metabolism
